Purine metabolism - Paracoccus saliphilus
KEGG pathway psap00230
Organism: Paracoccus saliphilus (Prokaryotes > Bacteria > Alphaproteobacteria > Paracoccus)
Genes are placed on KEGG's reference pathway by orthology. The organism may not use every step.
Class: Metabolism > Nucleotide metabolism

## De novo purine biosynthesis, PRPP + glutamine => IMP (module M00048, complete in this genome)
Step 1: 5-Phospho-alpha-D-ribose 1-diphosphate + L-Glutamine => 5-Phosphoribosylamine. 5-Phosphoribosylamine + Diphosphate + L-Glutamate <=> L-Glutamine + 5-Phospho-alpha-D-ribose 1-diphosphate + H2O (R01072, EC 2.4.2.14). Catalysed by amidophosphoribosyltransferase: JHX88_04150.
Step 2: 5-Phosphoribosylamine => 5'-Phosphoribosylglycinamide. ATP + 5-Phosphoribosylamine + Glycine <=> ADP + Orthophosphate + 5'-Phosphoribosylglycinamide (R04144, EC 6.3.4.13). Catalysed by phosphoribosylamine---glycine ligase: purD (JHX88_08650).
Step 3: 5'-Phosphoribosylglycinamide => 5'-Phosphoribosyl-N-formylglycinamide. 10-Formyltetrahydrofolate + 5'-Phosphoribosylglycinamide <=> Tetrahydrofolate + 5'-Phosphoribosyl-N-formylglycinamide (R04325, EC 2.1.2.2). Catalysed by phosphoribosylglycinamide formyltransferase 1: JHX88_09345.
Step 4: 5'-Phosphoribosyl-N-formylglycinamide => 2-(Formamido)-N1-(5'-phosphoribosyl)acetamidine. ATP + 5'-Phosphoribosyl-N-formylglycinamide + L-Glutamine + H2O <=> ADP + Orthophosphate + 2-(Formamido)-N1-(5'-phosphoribosyl)acetamidine + L-Glutamate (R04463, EC 6.3.5.3). Catalysed by phosphoribosylformylglycinamidine synthase subunit PurS: purS (JHX88_01060); phosphoribosylformylglycinamidine synthase subunit PurQ / glutaminase: purQ (JHX88_04525); phosphoribosylformylglycinamidine synthase subunit PurL: purL (JHX88_09555).
Step 5: 2-(Formamido)-N1-(5'-phosphoribosyl)acetamidine => Aminoimidazole ribotide. ATP + 2-(Formamido)-N1-(5'-phosphoribosyl)acetamidine <=> ADP + Orthophosphate + Aminoimidazole ribotide (R04208, EC 6.3.3.1). Catalysed by phosphoribosylformylglycinamidine cyclo-ligase: JHX88_09350.
Step 6: Aminoimidazole ribotide => 5-Carboxyamino-1-(5-phospho-D-ribosyl)imidazole. ATP + Aminoimidazole ribotide + HCO3- <=> ADP + Orthophosphate + 5-Carboxyamino-1-(5-phospho-D-ribosyl)imidazole (R07404, EC 6.3.4.18). Catalysed by 5-(carboxyamino)imidazole ribonucleotide synthase: JHX88_10185.
Step 7: 5-Carboxyamino-1-(5-phospho-D-ribosyl)imidazole <=> 1-(5-Phospho-D-ribosyl)-5-amino-4-imidazolecarboxylate (R07405, EC 5.4.99.18). Catalysed by 5-(carboxyamino)imidazole ribonucleotide mutase: purE (JHX88_10190).
Step 8: 1-(5-Phospho-D-ribosyl)-5-amino-4-imidazolecarboxylate <=> 1-(5'-Phosphoribosyl)-5-amino-4-(N-succinocarboxamide)-imidazole. ATP + 1-(5-Phospho-D-ribosyl)-5-amino-4-imidazolecarboxylate + L-Aspartate <=> ADP + Orthophosphate + 1-(5'-Phosphoribosyl)-5-amino-4-(N-succinocarboxamide)-imidazole (R04591, EC 6.3.2.6). Catalysed by phosphoribosylaminoimidazole-succinocarboxamide synthase: JHX88_01055.
Step 9: 1-(5'-Phosphoribosyl)-5-amino-4-(N-succinocarboxamide)-imidazole <=> 1-(5'-Phosphoribosyl)-5-amino-4-imidazolecarboxamide. 1-(5'-Phosphoribosyl)-5-amino-4-(N-succinocarboxamide)-imidazole <=> Fumarate + 1-(5'-Phosphoribosyl)-5-amino-4-imidazolecarboxamide (R04559, EC 4.3.2.2). Catalysed by adenylosuccinate lyase: JHX88_04325.
Step 10: 1-(5'-Phosphoribosyl)-5-amino-4-imidazolecarboxamide => 1-(5'-Phosphoribosyl)-5-formamido-4-imidazolecarboxamide. 10-Formyltetrahydrofolate + 1-(5'-Phosphoribosyl)-5-amino-4-imidazolecarboxamide <=> Tetrahydrofolate + 1-(5'-Phosphoribosyl)-5-formamido-4-imidazolecarboxamide (R04560, EC 2.1.2.3). Catalysed by phosphoribosylaminoimidazolecarboxamide formyltransferase / IMP cyclohydrolase: purH (JHX88_02905).
Step 11: 1-(5'-Phosphoribosyl)-5-formamido-4-imidazolecarboxamide <=> IMP. IMP + H2O <=> 1-(5'-Phosphoribosyl)-5-formamido-4-imidazolecarboxamide (R01127, EC 3.5.4.10). Catalysed by phosphoribosylaminoimidazolecarboxamide formyltransferase / IMP cyclohydrolase: purH.

## Adenine ribonucleotide degradation, AMP => Urate (module M00958, complete in this genome)
Step 1: AMP => IMP. Reaction R00181. No gene is listed for this step.
Step 2: IMP => Inosine. IMP + H2O <=> Inosine + Orthophosphate (R01126, EC 3.1.3.5). Catalysed by 5'/3'-nucleotidase: surE (JHX88_01960); 5'-nucleotidase / UDP-sugar diphosphatase: JHX88_06980.
Step 3: From the substrate of step 1: AMP => Adenosine. AMP + H2O <=> Adenosine + Orthophosphate (R00183, EC 3.1.3.5). Catalysed by 5'/3'-nucleotidase: surE; 5'-nucleotidase / UDP-sugar diphosphatase: JHX88_06980.
Step 4: Adenosine => Inosine. Adenosine + H2O <=> Inosine + Ammonia (R01560, EC 3.5.4.4). Catalysed by adenosine deaminase: JHX88_11705; purine-nucleoside/S-methyl-5'-thioadenosine phosphorylase / adenosine deaminase: pgeF (JHX88_06355).
Step 5: Inosine <=> Hypoxanthine. Inosine + Orthophosphate <=> Hypoxanthine + alpha-D-Ribose 1-phosphate (R01863, EC 2.4.2.1). Catalysed by purine-nucleoside phosphorylase: JHX88_16445; purine-nucleoside/S-methyl-5'-thioadenosine phosphorylase / adenosine deaminase: pgeF.
Step 6: Hypoxanthine => Xanthine. Hypoxanthine + NAD+ + H2O <=> Xanthine + NADH + H+ (R01768, EC 1.17.1.4). Catalysed by xanthine dehydrogenase YagR molybdenum-binding subunit: JHX88_05950; xanthine dehydrogenase YagS FAD-binding subunit: JHX88_05945; xanthine dehydrogenase small subunit: xdhA (JHX88_07930); xanthine dehydrogenase large subunit: xdhB (JHX88_07935); xanthine dehydrogenase YagT iron-sulfur-binding subunit: JHX88_05940.
Step 7: Xanthine => Urate. Xanthine + NAD+ + H2O <=> Urate + NADH + H+ (R02103, EC 1.17.1.4). Catalysed by xanthine dehydrogenase YagR molybdenum-binding subunit: JHX88_05950; xanthine dehydrogenase YagS FAD-binding subunit: JHX88_05945; xanthine dehydrogenase small subunit: xdhA; xanthine dehydrogenase large subunit: xdhB; xanthine dehydrogenase YagT iron-sulfur-binding subunit: JHX88_05940.

## Guanine ribonucleotide biosynthesis, IMP => GDP,GTP (module M00050, complete in this genome)
Step 1: IMP => Xanthosine 5'-phosphate. IMP + NAD+ + H2O <=> Xanthosine 5'-phosphate + NADH + H+ (R01130, EC 1.1.1.205). Catalysed by IMP dehydrogenase: guaB (JHX88_12260).
Step 2: Xanthosine 5'-phosphate => GMP. ATP + Xanthosine 5'-phosphate + Ammonia <=> AMP + Diphosphate + GMP (R01230, EC 6.3.5.2). Catalysed by GMP synthase (glutamine-hydrolysing): guaA (JHX88_09175). Alternatively: ATP + Xanthosine 5'-phosphate + L-Glutamine + H2O <=> AMP + Diphosphate + GMP + L-Glutamate (R01231, EC 6.3.5.2). Catalysed by GMP synthase (glutamine-hydrolysing): guaA.
Step 3: GMP <=> GDP. ATP + GMP <=> ADP + GDP (R00332, EC 2.7.4.8). Catalysed by guanylate kinase: gmk (JHX88_04675).
Step 4: GDP <=> GTP. ATP + GDP <=> ADP + GTP (R00330, EC 2.7.4.6). Catalysed by nucleoside-diphosphate kinase: ndk (JHX88_12755).

## Adenine ribonucleotide biosynthesis, IMP => ADP,ATP (module M00049, complete in this genome)
Step 1: IMP => N6-(1,2-Dicarboxyethyl)-AMP. GTP + IMP + L-Aspartate <=> GDP + Orthophosphate + N6-(1,2-Dicarboxyethyl)-AMP (R01135, EC 6.3.4.4). Catalysed by adenylosuccinate synthase: JHX88_11780.
Step 2: N6-(1,2-Dicarboxyethyl)-AMP => AMP. N6-(1,2-Dicarboxyethyl)-AMP <=> Fumarate + AMP (R01083, EC 4.3.2.2). Catalysed by adenylosuccinate lyase: JHX88_04325.
Step 3: AMP <=> ADP. ATP + AMP <=> 2 ADP (R00127, EC 2.7.4.3). Catalysed by adenylate kinase: JHX88_15455.
Step 4: ADP <=> ATP. ATP + NDP <=> ADP + Nucleoside triphosphate (R00331, EC 2.7.4.6). Catalysed by nucleoside-diphosphate kinase: ndk.

## Deoxyribonucleotide biosynthesis, ADP/GDP/CDP/UDP => dATP/dGTP/dCTP/dUTP (module M00053, complete in this genome)
Step 1: ADP => dADP. dADP + Thioredoxin disulfide + H2O <=> Thioredoxin + ADP (R02017, EC 1.17.4.1). Catalysed by ribonucleoside-diphosphate reductase alpha chain: JHX88_06415, JHX88_14135, nrdE (JHX88_18080); ribonucleoside-diphosphate reductase beta chain: nrdF (JHX88_18085).
Step 2: dADP <=> dATP. ATP + dADP <=> ADP + dATP (R01137, EC 2.7.4.6). Catalysed by nucleoside-diphosphate kinase: ndk.
Step 3: New starting compound: GDP => dGDP. dGDP + Thioredoxin disulfide + H2O <=> GDP + Thioredoxin (R02019, EC 1.17.4.1). Catalysed by ribonucleoside-diphosphate reductase alpha chain: JHX88_06415, JHX88_14135, nrdE; ribonucleoside-diphosphate reductase beta chain: nrdF.
Step 4: dGDP <=> dGTP. ATP + dGDP <=> ADP + dGTP (R01857, EC 2.7.4.6). Catalysed by nucleoside-diphosphate kinase: ndk.
Step 5: New starting compound: CDP => dCDP. dCDP + Thioredoxin disulfide + H2O <=> Thioredoxin + CDP (R02024, EC 1.17.4.1). Catalysed by ribonucleoside-diphosphate reductase alpha chain: JHX88_06415, JHX88_14135, nrdE; ribonucleoside-diphosphate reductase beta chain: nrdF.
Step 6: dCDP => dCTP. ATP + dCDP <=> ADP + dCTP (R02326, EC 2.7.4.6). Catalysed by nucleoside-diphosphate kinase: ndk.
Step 7: New starting compound: UDP => dUDP. dUDP + Thioredoxin disulfide + H2O <=> Thioredoxin + UDP (R02018, EC 1.17.4.1). Catalysed by ribonucleoside-diphosphate reductase alpha chain: JHX88_06415, JHX88_14135, nrdE; ribonucleoside-diphosphate reductase beta chain: nrdF.
Step 8: dUDP => dUTP. ATP + dUDP <=> ADP + dUTP (R02331, EC 2.7.4.6). Catalysed by nucleoside-diphosphate kinase: ndk.

## Guanine ribonucleotide degradation, GMP => Urate (module M00959, complete in this genome)
Step 1: GMP => Guanosine. GMP + H2O <=> Guanosine + Orthophosphate (R01227, EC 3.1.3.5). Catalysed by 5'/3'-nucleotidase: surE; 5'-nucleotidase / UDP-sugar diphosphatase: JHX88_06980.
Step 2: Guanosine <=> Guanine. Guanosine + Orthophosphate <=> Guanine + alpha-D-Ribose 1-phosphate (R02147, EC 2.4.2.1). Catalysed by purine-nucleoside phosphorylase: JHX88_16445; purine-nucleoside/S-methyl-5'-thioadenosine phosphorylase / adenosine deaminase: pgeF.
Step 3: Guanine => Xanthine. Guanine + H2O <=> Xanthine + Ammonia (R01676, EC 3.5.4.3). Catalysed by guanine deaminase: guaD (JHX88_07945).
Step 4: Xanthine => Urate. Reaction R02103 (JHX88_05950, JHX88_05945, xdhA, xdhB, JHX88_05940), as in step 7 of module M00958.

## Further reactions
  5-Hydroxyisourate => 5-Hydroxy-2-oxo-4-ureido-2,5-dihydro-1H-imidazole-5-carboxylate. 5-Hydroxyisourate + H2O <=> 5-Hydroxy-2-oxo-4-ureido-2,5-dihydro-1H-imidazole-5-carboxylate (R06601, EC 3.5.2.17). Catalysed by 5-hydroxyisourate hydrolase: uraH (JHX88_05875).
  (S)-Allantoin <=> Allantoate. (S)-Allantoin + H2O <=> Allantoate (R02425, EC 3.5.2.5). Catalysed by allantoinase: puuE (JHX88_06205).
  D-Ribose 5-phosphate => 5-Phospho-alpha-D-ribose 1-diphosphate. ATP + D-Ribose 5-phosphate <=> AMP + 5-Phospho-alpha-D-ribose 1-diphosphate (R01049, EC 2.7.6.1). Catalysed by ribose-phosphate pyrophosphokinase: JHX88_08645.
  1-(5'-Phosphoribosyl)-5-amino-4-imidazolecarboxamide <=> 5-Amino-4-imidazolecarboxyamide. 1-(5'-Phosphoribosyl)-5-amino-4-imidazolecarboxamide + Diphosphate <=> 5-Amino-4-imidazolecarboxyamide + 5-Phospho-alpha-D-ribose 1-diphosphate (R04378, EC 2.4.2.7). Catalysed by adenine phosphoribosyltransferase: JHX88_04465.
  AMP => Adenine. AMP + H2O <=> Adenine + D-Ribose 5-phosphate (R00182, EC 3.2.2.4). Catalysed by AMP nucleosidase: JHX88_02105.
  Adenine => Hypoxanthine. Adenine + H2O <=> Hypoxanthine + Ammonia (R01244, EC 3.5.4.2). Catalysed by adenine deaminase: ade (JHX88_04755).
  Adenine <=> Deoxyadenosine. Deoxyadenosine + Orthophosphate <=> Adenine + 2-Deoxy-D-ribose 1-phosphate (R02557, EC 2.4.2.1). Catalysed by purine-nucleoside phosphorylase: JHX88_16445.
  dAMP <=> dADP. ATP + dAMP <=> ADP + dADP (R01547, EC 2.7.4.3). Catalysed by adenylate kinase: JHX88_15455.
  dAMP <=> Deoxyadenosine. dAMP + H2O <=> Deoxyadenosine + Orthophosphate (R02088, EC 3.1.3.5, 3.1.3.89). Catalysed by 5'/3'-nucleotidase: surE; 5'-nucleotidase: JHX88_00145; 5'-nucleotidase / UDP-sugar diphosphatase: JHX88_06980.
  Deoxyadenosine => Deoxyinosine. Deoxyadenosine + H2O <=> Deoxyinosine + Ammonia (R02556, EC 3.5.4.4). Catalysed by adenosine deaminase: JHX88_11705.
  Deoxyinosine <=> Hypoxanthine. Deoxyinosine + Orthophosphate <=> Hypoxanthine + 2-Deoxy-D-ribose 1-phosphate (R02748, EC 2.4.2.1). Catalysed by purine-nucleoside phosphorylase: JHX88_16445.
  AMP <=> Adenine. AMP + Diphosphate <=> Adenine + 5-Phospho-alpha-D-ribose 1-diphosphate (R00190, EC 2.4.2.7). Catalysed by adenine phosphoribosyltransferase: JHX88_04465.
  Adenosine <=> Adenine. Adenosine + Orthophosphate <=> Adenine + alpha-D-Ribose 1-phosphate (R01561, EC 2.4.2.1). Catalysed by purine-nucleoside phosphorylase: JHX88_16445; purine-nucleoside/S-methyl-5'-thioadenosine phosphorylase / adenosine deaminase: pgeF.
  Xanthine => Xanthosine 5'-phosphate. Xanthosine 5'-phosphate + Diphosphate <=> Xanthine + 5-Phospho-alpha-D-ribose 1-diphosphate (R02142, EC 2.4.2.22). Catalysed by xanthine phosphoribosyltransferase: gpt (JHX88_09670).
  Xanthosine 5'-phosphate => Xanthosine. Xanthosine 5'-phosphate + H2O <=> Xanthosine + Orthophosphate (R02719, EC 3.1.3.5). Catalysed by 5'/3'-nucleotidase: surE; 5'-nucleotidase / UDP-sugar diphosphatase: JHX88_06980.
  Xanthosine <=> Xanthine. Xanthosine + Orthophosphate <=> Xanthine + alpha-D-Ribose 1-phosphate (R02297, EC 2.4.2.1). Catalysed by purine-nucleoside phosphorylase: JHX88_16445.
  (S)-Allantoin <=> (R)(-)-Allantoin (R03925, EC 5.1.99.3). Catalysed by allantoin racemase: JHX88_10025.
  (S)-Ureidoglycine => (S)-Ureidoglycolate. (S)-Ureidoglycine + H2O <=> (S)-Ureidoglycolate + Ammonia (R05554, EC 3.5.3.26). Catalysed by (S)-ureidoglycine aminohydrolase: JHX88_06200.
  (S)-Ureidoglycolate <=> Urea + Glyoxylate. (S)-Ureidoglycolate <=> Glyoxylate + Urea (R00776, EC 4.3.2.3). Catalysed by ureidoglycolate lyase: JHX88_16680.
  Urea => HCO3- + Ammonia. Urea + 2 H2O <=> HCO3- + 2 Ammonia (R13420, EC 3.5.1.5). Catalysed by urease subunit alpha: ureC (JHX88_21435); urease subunit beta: JHX88_21440; urease subunit gamma: JHX88_21450.
  ATP => AMP. ATP + H2O <=> AMP + Diphosphate (R00087, EC 3.6.1.9). Catalysed by nucleoside triphosphate diphosphatase: mazG (JHX88_08340).
  3',5'-Cyclic AMP => AMP. 3',5'-Cyclic AMP + H2O <=> AMP (R00191, EC 3.1.4.53). Catalysed by 3',5'-cyclic-AMP phosphodiesterase: JHX88_09080.
  Guanine => GMP. GMP + Diphosphate <=> Guanine + 5-Phospho-alpha-D-ribose 1-diphosphate (R01229, EC 2.4.2.22). Catalysed by xanthine phosphoribosyltransferase: gpt.
  dGTP => dGMP. dGTP + H2O <=> dGMP + Diphosphate (R01855, EC 3.6.1.-). Catalysed by XTP/dITP diphosphohydrolase: rdgB (JHX88_20860).
  dGMP <=> Deoxyguanosine. dGMP + H2O <=> Deoxyguanosine + Orthophosphate (R01968, EC 3.1.3.5, 3.1.3.89). Catalysed by 5'/3'-nucleotidase: surE; 5'-nucleotidase: JHX88_00145; 5'-nucleotidase / UDP-sugar diphosphatase: JHX88_06980.
  dGMP <=> dGDP. ATP + dGMP <=> ADP + dGDP (R02090, EC 2.7.4.8). Catalysed by guanylate kinase: gmk.
  N6-Succino-2-amino-2'-deoxyadenylate => dZMP. N6-Succino-2-amino-2'-deoxyadenylate <=> dZMP + Fumarate (R12851, EC 4.3.2.2). Catalysed by adenylosuccinate lyase: JHX88_04325.
  dZMP => dZDP. dZMP + ATP <=> dZDP + ADP (R12852, EC 2.7.4.8). Catalysed by guanylate kinase: gmk.
  dZDP => dZTP. dZDP + ATP <=> dZTP + ADP (R12853, EC 2.7.4.6). Catalysed by nucleoside-diphosphate kinase: ndk.
  Deoxyguanosine <=> Guanine. Deoxyguanosine + Orthophosphate <=> Guanine + 2-Deoxy-D-ribose 1-phosphate (R01969, EC 2.4.2.1). Catalysed by purine-nucleoside phosphorylase: JHX88_16445.
  dGTP => Deoxyguanosine. dGTP + H2O <=> Deoxyguanosine + Triphosphate (R01856, EC 3.1.5.1). Catalysed by dGTPase: JHX88_07985.
  GTP => GMP. GTP + H2O <=> GMP + Diphosphate (R00426, EC 3.6.1.9). Catalysed by nucleoside triphosphate diphosphatase: mazG.
  GTP => Guanosine 3'-diphosphate 5'-triphosphate. ATP + GTP <=> AMP + Guanosine 3'-diphosphate 5'-triphosphate (R00429, EC 2.7.6.5). Catalysed by GTP diphosphokinase / guanosine-3',5'-bis(diphosphate) 3'-diphosphatase: JHX88_12415.
  Guanosine 3'-diphosphate 5'-triphosphate <=> Guanosine 3',5'-bis(diphosphate). Guanosine 3'-diphosphate 5'-triphosphate + H2O <=> Guanosine 3',5'-bis(diphosphate) + Orthophosphate (R03409, EC 3.6.1.11, 3.6.1.40). Catalysed by exopolyphosphatase / guanosine-5'-triphosphate,3'-diphosphate pyrophosphatase: JHX88_04570, JHX88_13710.
  Guanosine 3',5'-bis(diphosphate) <=> GDP. Guanosine 3',5'-bis(diphosphate) + H2O <=> GDP + Diphosphate (R00336, EC 3.1.7.2). Catalysed by GTP diphosphokinase / guanosine-3',5'-bis(diphosphate) 3'-diphosphatase: JHX88_12415.
  IDP <=> ITP. ATP + IDP <=> ADP + ITP (R00722, EC 2.7.4.6). Catalysed by nucleoside-diphosphate kinase: ndk.
  ITP => IMP. ITP + H2O <=> IMP + Diphosphate (R00720, EC 3.6.1.66). Catalysed by XTP/dITP diphosphohydrolase: rdgB; nucleoside triphosphate diphosphatase: mazG.
  alpha-D-Ribose 1-phosphate <=> D-Ribose 5-phosphate (R01057, EC 5.4.2.7). Catalysed by phosphopentomutase: JHX88_11710.
  XTP => Xanthosine 5'-phosphate. XTP + H2O <=> Xanthosine 5'-phosphate + Diphosphate (R02720, EC 3.6.1.66). Catalysed by XTP/dITP diphosphohydrolase: rdgB.
  dIDP <=> dITP. ATP + dIDP <=> ADP + dITP (R03530, EC 2.7.4.6). Catalysed by nucleoside-diphosphate kinase: ndk.
  dITP => 2'-Deoxyinosine 5'-phosphate. dITP + H2O <=> 2'-Deoxyinosine 5'-phosphate + Diphosphate (R03531, EC 3.6.1.66). Catalysed by XTP/dITP diphosphohydrolase: rdgB.
  2',3'-Cyclic AMP => 3'-AMP. 2',3'-Cyclic AMP + H2O <=> 3'-AMP (R03537, EC 3.1.4.16). Catalysed by 2',3'-cyclic-nucleotide 2'-phosphodiesterase: JHX88_05060.
  3'-AMP => Adenosine. 3'-AMP + H2O <=> Adenosine + Orthophosphate (R01562, EC 3.1.3.6). Catalysed by 5'/3'-nucleotidase: surE.
  2',3'-Cyclic GMP => Guanosine 3'-phosphate. 2',3'-Cyclic GMP + H2O <=> Guanosine 3'-phosphate (R05135, EC 3.1.4.16). Catalysed by 2',3'-cyclic-nucleotide 2'-phosphodiesterase: JHX88_05060.
  Guanosine 3'-phosphate => Guanosine. Guanosine 3'-phosphate + H2O <=> Guanosine + Orthophosphate (R02148, EC 3.1.3.6). Catalysed by 5'/3'-nucleotidase: surE.
  Sulfate => Adenylyl sulfate. ATP + Sulfate <=> Diphosphate + Adenylyl sulfate (R00529, EC 2.7.7.4). Catalysed by bifunctional enzyme CysN/CysC: cysN (JHX88_20630), cysN (JHX88_21805); sulfate adenylyltransferase subunit 2: cysD (JHX88_20635), cysD (JHX88_21810); sulfate adenylyltransferase: JHX88_22105.
  Adenylyl sulfate => 3'-Phosphoadenylyl sulfate. ATP + Adenylyl sulfate <=> ADP + 3'-Phosphoadenylyl sulfate (R00509, EC 2.7.1.25). Catalysed by bifunctional enzyme CysN/CysC: cysN.

## Other genes on the map
  JHX88_20030: Zn-dependent hydrolase [K06016; EC 3.5.1.6, 3.5.1.87]

## Modules complete in this genome
  De novo purine biosynthesis, PRPP + glutamine => IMP (M00048)
  Adenine ribonucleotide biosynthesis, IMP => ADP,ATP (M00049)
  Guanine ribonucleotide biosynthesis, IMP => GDP,GTP (M00050)
  Deoxyribonucleotide biosynthesis, ADP/GDP/CDP/UDP => dATP/dGTP/dCTP/dUTP (M00053)
  PRPP biosynthesis, ribose-5P => PRPP (M00005)
  Guanine ribonucleotide degradation, GMP => Urate (M00959)
  Adenine ribonucleotide degradation, AMP => Urate (M00958)
